Organism: Paenibacillus monticola. Proteins placed by automatic annotation (unreviewed entries).

Member: D-alanine--D-alanine ligase (EC 6.3.2.4). Genes: ddl (GJB61_02525, A0A7X2H364), ddl (GJB61_21470, A0A7X2H8P3)
  2 D-alanine + ATP = D-alanyl-D-alanine + ADP + phosphate + H(+) [RHEA:11224]
Member: UDP-N-acetylmuramate dehydrogenase (EC 1.3.1.98). Genes: murB (GJB61_15845, A0A7X2L2R2)
  UDP-N-acetyl-alpha-D-muramate + NADP(+) = UDP-N-acetyl-3-O-(1-carboxyvinyl)-alpha-D-glucosamine + NADPH + H(+) [RHEA:12248]
Member: glutamate racemase (EC 5.1.1.3). Genes: racE (GJB61_07470, A0A7X2L0L6)
  L-glutamate = D-glutamate [RHEA:12813]
Member: UDP-N-acetylmuramoyl-L-alanine--D-glutamate ligase (EC 6.3.2.9). Genes: murD (GJB61_22030, A0A7X2H8V8)
  UDP-N-acetyl-alpha-D-muramoyl-L-alanine + D-glutamate + ATP = UDP-N-acetyl-alpha-D-muramoyl-L-alanyl-D-glutamate + ADP + phosphate + H(+) [RHEA:16429]
Member: UDP-N-acetylglucosamine 1-carboxyvinyltransferase (EC 2.5.1.7). Genes: murA (GJB61_14810, A0A7X2H6D7), murA (GJB61_22015, A0A7X2H8V6), murA (GJB61_30885, A0A7X2L5E7)
  phosphoenolpyruvate + UDP-N-acetyl-alpha-D-glucosamine = UDP-N-acetyl-3-O-(1-carboxyvinyl)-alpha-D-glucosamine + phosphate [RHEA:18681]
Member: UDP-N-acetylmuramate--L-alanine ligase (EC 6.3.2.8). Genes: murC (GJB61_24950, A0A7X2HA52)
  UDP-N-acetyl-alpha-D-muramate + L-alanine + ATP = UDP-N-acetyl-alpha-D-muramoyl-L-alanine + ADP + phosphate + H(+) [RHEA:23372]
Member: UDP-N-acetylmuramoyl-L-alanyl-D-glutamate--2,6-diaminopimelate ligase (EC 6.3.2.13). Genes: murE (GJB61_22045, A0A7X2H8T8)
  UDP-N-acetyl-alpha-D-muramoyl-L-alanyl-D-glutamate + meso-2,6-diaminopimelate + ATP = UDP-N-acetyl-alpha-D-muramoyl-L-alanyl-gamma-D-glutamyl-meso-2,6-diaminopimelate + ADP + phosphate + H(+) [RHEA:23676]
Member: UDP-N-acetylmuramoyl-tripeptide--D-alanyl-D-alanine ligase (EC 6.3.2.10). Genes: murF (GJB61_22040, A0A7X2H8Z0)
  D-alanyl-D-alanine + UDP-N-acetyl-alpha-D-muramoyl-L-alanyl-gamma-D-glutamyl-meso-2,6-diaminopimelate + ATP = UDP-N-acetyl-alpha-D-muramoyl-L-alanyl-gamma-D-glutamyl-meso-2,6-diaminopimeloyl-D-alanyl-D-alanine + ADP + phosphate + H(+) [RHEA:28374]
Member: phospho-N-acetylmuramoyl-pentapeptide-transferase (EC 2.7.8.13). Genes: mraY (GJB61_22035, A0A7X2H8Z7)
  UDP-N-acetyl-alpha-D-muramoyl-L-alanyl-gamma-D-glutamyl-meso-2,6-diaminopimeloyl-D-alanyl-D-alanine + di-trans,octa-cis-undecaprenyl phosphate = di-trans,octa-cis-undecaprenyl diphospho-N-acetyl-alpha-D-muramoyl-L-alanyl-D-glutamyl-meso-2,6-diaminopimeloyl-D-alanyl-D-alanine + UMP [RHEA:28386]
Member: undecaprenyldiphospho-muramoylpentapeptide beta-N-acetylglucosaminyltransferase (EC 2.4.1.227). Genes: murG (GJB61_22020, A0A7X2H8T4)
  di-trans,octa-cis-undecaprenyl diphospho-N-acetyl-alpha-D-muramoyl-L-alanyl-D-glutamyl-meso-2,6-diaminopimeloyl-D-alanyl-D-alanine + UDP-N-acetyl-alpha-D-glucosamine = di-trans,octa-cis-undecaprenyl diphospho-[N-acetyl-alpha-D-glucosaminyl-(1->4)]-N-acetyl-alpha-D-muramoyl-L-alanyl-D-glutamyl-meso-2,6-diaminopimeloyl-D-alanyl-D-alanine + UDP + H(+) [RHEA:31227]
Other members. Genes: amj (GJB61_06655, A0A7X2H342), GJB61_10905 (A0A7X2H4W0), GJB61_01665 (A0A7X2L037), GJB61_07165 (A0A7X2L0J6), GJB61_16450 (A0A7X2L3Q4), GJB61_30710 (A0A7X2L5U6)

Pathway: peptidoglycan biosynthesis (cell wall biogenesis) in Paenibacillus monticola.
